# Photosynthesis > photophosphorylation > photosystem I > PS-I complex > component PsaG

Organism: Physcomitrium patens
Source: MapMan bin assignment (MapMan store resource 542)

Genes assigned to this bin (2):
- pp3c15_5850v3.1
- pp3c9_15440v3.1

Identifier: 1.1.4.2.7
Parent bin: Photosynthesis > photophosphorylation > photosystem I > PS-I complex
